# Cytoskeleton organisation > microfilament network > actin polymerisation > SCAR/WAVE ARP2/3-activating complex > component ABIL

Organism: Brassica napus
Source: MapMan bin assignment (PLAZA 5.0)

Genes assigned to this bin (21):
- C06p15650
- C03p30440
- C06p31060
- C07p43460
- C08p14570
- C09p36720
- C04p49360
- C08p24290
- A03p67940
- A06p18490
- A04p15140
- A06p35110
- A07p21100
- C06p20430
- C03p78360
- C06p07750
- C02p14630
- A05p01580
- C03p45700
- A03p25520
- C04p01800

Identifier: 20.2.2.2.5
Parent bin: Cytoskeleton organisation > microfilament network > actin polymerisation > SCAR/WAVE ARP2/3-activating complex
